TCA cycle in Croceibacter atlanticus HTCC2559
Subsystem of EMBL GEMs Croceibacter atlanticus HTCC2559, a genome-scale metabolic model of Croceibacter atlanticus HTCC2559. It holds 3 reactions and 5 genes.
The model file names no subsystems; reactions are grouped by the subsystem or pathway that their identifiers have in BiGG, VMH, KEGG or MetaCyc, so a group may be only a fragment of its pathway.

1. Pyruvate carboxylase, EC 6.4.1.1
   ATP + Bicarbonate + Pyruvate -> ADP + H+ + Oxaloacetate + Phosphate  (cytosol)
   Genes: CA2559_RS09985 [WP_013187760_1] or (CA2559_RS11210 [WP_013188009_1] and CA2559_RS11215 [WP_013188010_1])

2. Pyruvate dehydrogenase (dihydrolipoamide dehydrogenase) reversible, EC 1.8.1.4
   NAD+ + Dihydrolipoamide -> H+ + NADH + Lipoamide  (cytosol)
   Genes: lpdA [WP_013187004_1] or lpdA [WP_013188232_1]

3. Oxoglutarate dehydrogenase (lipoamide), EC 1.2.4.2
   2-Oxoglutarate + H+ + Lipoamide <-> CO2 + S Succinyldihydrolipoamide  (cytosol)
   Genes: CA2559_RS02020 [WP_013186167_1]

Genes: CA2559_RS02020, CA2559_RS09985, CA2559_RS11210, CA2559_RS11215, lpdA